Heme biosynthesis in Longitalea SCSIO 12813

Genome GCF_030845195.1 (Bacteroidota); 11 of 14 orthologous groups present.

- GlnS, Glutamyl-tRNA synthetase (COG0008; EC 6.1.1.17): RA156_RS07775 (WP_306644006.1, 559 aa), RA156_RS14165 (WP_306641008.1, 506 aa)
- HemA, Glutamyl-tRNA reductase (COG0373; EC 1.2.1.70): RA156_RS16330 (WP_306641668.1, 405 aa)
- HemL, Glutamate-1-semialdehyde aminotransferase (COG0001; EC 5.4.3.8): RA156_RS12220 (WP_306640408.1, 447 aa), RA156_RS16390 (WP_306641687.1, 433 aa)
- HemB, Delta-aminolevulinic acid dehydratase (porphobilinogen synthase) (COG0113; EC 4.2.1.24): RA156_RS12505 (WP_306640497.1, 326 aa)
- HemC, Porphobilinogen deaminase (COG0181; EC 2.5.1.61): RA156_RS16325 (WP_306641667.1, 297 aa)
- HemD, Uroporphyrinogen-III synthase (COG1587; EC 4.2.1.75): RA156_RS13910 (WP_306640928.1, 250 aa), RA156_RS16320 (WP_306644189.1, 209 aa)
- HemE, Uroporphyrinogen-III decarboxylase (COG0407; EC 4.1.1.37): RA156_RS10010 (WP_306639844.1, 340 aa)
- HemF, Coproporphyrinogen III oxidase, oxygen-dependent (COG0408; EC 1.3.3.3): RA156_RS02620 (WP_306642541.1, 300 aa)
- HemN, Coproporphyrinogen III oxidase, SAM-dependent (COG0635; EC 1.3.98.3): RA156_RS06095 (WP_306643672.1, 446 aa), RA156_RS15110 (WP_306641274.1, 374 aa)
- HemJ, Protoporphyrinogen oxidase HemJ (COG1981; EC 1.3.99.-): RA156_RS00935 (WP_306642049.1, 177 aa)
- HemH, Protoheme ferro-lyase (ferrochelatase) (COG0276; EC 4.99.1.1): RA156_RS13665 (WP_306640851.1, 337 aa)
Not found in this genome: FldA (COG0716), HemY (COG1232), CysG2 (COG1648)
